MapMan bin: Protein translocation > nucleus > nucleocytoplasmic transport > Ran-activating protein (Ran-GAP)
Species: Vanilla planifolia
Database: MapMan bin assignment (PLAZA 5.0)
Identifier: 23.5.1.4
Parent bin: Protein translocation > nucleus > nucleocytoplasmic transport

Genes assigned to this bin (2):
- HPP92_020627
- HPP92_021899
